Organism: Rhodovulum kholense. Proteins placed by automatic annotation (unreviewed entries).

Sub-pathway: L-alanine and anthranilate from L-kynurenine
Step 1 of 1: kynureninase (EC 3.7.1.3). Genes: kynU (C8N38_11080, A0A8E2VI79)
  L-kynurenine + H2O = anthranilate + L-alanine + H(+) [RHEA:16813]
  3-hydroxy-L-kynurenine + H2O = 3-hydroxyanthranilate + L-alanine + H(+) [RHEA:25143]

Pathway: L-kynurenine degradation (amino-acid degradation) in Rhodovulum kholense.
